One subsystem of EMBL GEMs Algoriphagus ratkowskyi DSM 22686, a genome-scale metabolic model of Algoriphagus ratkowskyi DSM 22686: 3 reactions and 3 genes.
The model file names no subsystems; reactions are grouped by the subsystem or pathway that their identifiers have in BiGG, VMH, KEGG or MetaCyc, so a group may be only a fragment of its pathway.

- FMN + H2O → Phosphate + Riboflavin in the cytosol. ACP1 FMN (EC 3.1.3.2), encoded by WP_086502714.1.
- GTP + 3 H2O → Formate + 2 H+ + Diphosphate + 2 5 Diamino 6 hydroxy 4 5 phosphoribosylamino pyrimidine in the cytosol. GTP cyclohydrolase II, encoded by WP_086502761.1.
- H+ + H2O + 2 5 Diamino 6 hydroxy 4 5 phosphoribosylamino pyrimidine → 5-Amino-6-(5'-phosphoribosylamino)uracil + Ammonium in the cytosol. Diaminohydroxyphosphoribosylaminopyrimidine deaminase, encoded by WP_086500877.1.

Genes: WP_086502714.1, WP_086500877.1, WP_086502761.1

Subsystem: Riboflavin metabolism